L-homocysteine biosynthesis in Pseudonocardia ammonioxydans

Class: Amino-acid biosynthesis. Proteins placed by automatic annotation (unreviewed entries).

Sub-pathway: L-homocysteine from S-adenosyl-L-homocysteine
Step 1 of 1: adenosylhomocysteinase (EC 3.13.2.1). Genes: ahcY (SAMN05216207_100895, A0A1I4WGZ1)
  S-adenosyl-L-homocysteine + H2O = L-homocysteine + adenosine [RHEA:21708]
